Sulfur metabolism in Krasilnikoviella flava DSM 21481
Subsystem of EMBL GEMs Krasilnikoviella flava DSM 21481, a genome-scale metabolic model of Krasilnikoviella flava DSM 21481. It holds 4 reactions and 4 genes.
The model file names no subsystems; reactions are grouped by the subsystem or pathway that their identifiers have in BiGG, VMH, KEGG or MetaCyc, so a group may be only a fragment of its pathway.

- Reduced FMN + O2 + Taurine -> Aminoacetaldehyde + FMN + H+ + H2O + Sulfite in the cytosol. FMNH2 dependent monooxygenase, encoded by WP_079575592.1.
- Aminoacetaldehyde + H2O + Nicotinamide adenine dinucleotide -> Glycine + 2 H+ + Nicotinamide adenine dinucleotide - reduced in the cytosol. Aminoacetaldehyde oxidation, encoded by WP_079572884.1.
- H2O + Bimane conjugated mycothiol (mtb) -> 1D-myo-inositol 2-deoxy-D-glucopyranoside + Acetyl-cystine-bimane in the cytosol. MSHAMID, encoded by WP_079570044.1.
- Acetyl-CoA + Cys-1D-myo-inositol 2-deoxy-D-glucopyranoside -> Coenzyme A + Mycothiol (reduced) in the cytosol. Mycothiol synthase, encoded by WP_079575669.1.